# Chromatin organisation > histone chaperone activities > FACT histone chaperone complex > component SSRP

Organism: Lotus japonicus
Source: MapMan bin assignment (PLAZA 5.0)

Genes assigned to this bin (3):
- Lj1g0009615
- Lj2g0002473
- Lj2g0024928

Identifier: 12.2.2.2
Parent bin: Chromatin organisation > histone chaperone activities > FACT histone chaperone complex
